A KEGG organism pathway
Organism: Pseudomonas amygdali (Prokaryotes > Bacteria > other Gammaproteobacteria > Pseudomonas)
Genes are placed on KEGG's reference pathway by orthology. The organism may not use every step.

Interactions and regulation (reference wiring, genes placed by orthology)
- Key: -> activation, -| inhibition, => induced expression, =| repressed expression, --- binding, -+- dissociation, ..> indirect effect, -/- lost interaction, ... state change.
- BKM19_000475 [lasR] => BKM19_026840 [trpE]/BKM19_000485 [trpE]; BKM19_026690 [trpG]/BKM19_000480 [trpG]
- BKM19_020600 [qseC] -> BKM19_020595 [qseB]; BKM19_012885 [kdpE] (phosphorylation)
- BKM19_010585 [expI] is linked to BKM19_010590 [expR] via N-(3-Oxohexanoyl)-L-homoserine lactone/N-(3-Oxooctanoyl)homoserine lactone
- BKM19_010590 [expR] => BKM19_010585 [expI]; BKM19_010590 [expR]
- BKM19_010590 [expR] =| BKM19_010590 [expR]
- BKM19_026670 [crp]/BKM19_002720 [crp] => BKM19_002895 [zur]

Genes
- BKM19_004490: RNA-binding protein Hfq [K03666]
- BKM19_000475: LuxR family transcriptional regulator [K18304]
- BKM19_026840: anthranilate synthase component I [K01657; EC 4.1.3.27]
- BKM19_000485: anthranilate synthase component I family protein [K01657; EC 4.1.3.27]
- BKM19_026690: aminodeoxychorismate/anthranilate synthase component II [K01658; EC 4.1.3.27]
- BKM19_000480: type 1 glutamine amidotransferase [K01658; EC 4.1.3.27]
- BKM19_018355: alpha/beta hydrolase [K18100; EC 2.4.1.-]
- BKM19_013010: 3-deoxy-7-phosphoheptulonate synthase [K01626; EC 2.5.1.54]
- BKM19_017315: 3-deoxy-7-phosphoheptulonate synthase [K01626; EC 2.5.1.54]
- BKM19_021630: 3-deoxy-7-phosphoheptulonate synthase class II [K01626; EC 2.5.1.54]
- BKM19_020600: HAMP domain-containing protein [K07645; EC 2.7.13.3]
- BKM19_020595: DNA-binding response regulator [K07666]
- BKM19_012885: DNA-binding response regulator [K07667]
- BKM19_024875: LuxR family transcriptional regulator [K07782]
- BKM19_026865: spermidine/putrescine ABC transporter substrate-binding protein [K02055]
- BKM19_014995: ABC transporter substrate-binding protein [K02055]
- BKM19_014520: ABC transporter substrate-binding protein [K02055]
- BKM19_027245: ABC transporter substrate-binding protein [K02055]
- BKM19_010500: ABC transporter substrate-binding protein [K02055]
- BKM19_023290: signal peptide prediction [K02055]
- BKM19_026855: ABC transporter permease [K02053]
- BKM19_014985: ABC transporter permease [K02053]
- BKM19_014540: ABC transporter permease [K02053]
- BKM19_027235: ABC transporter permease [K02053]
- BKM19_027240: ABC transporter permease [K02053]
- BKM19_010485: ABC transporter permease [K02053]
- BKM19_026860: ABC transporter permease [K02054]
- BKM19_014990: ABC transporter permease [K02054]
- BKM19_014545: ABC transporter permease [K02054]
- BKM19_010490: ABC transporter permease [K02054]
- BKM19_026870: ABC transporter ATP-binding protein [K02052]
- BKM19_014980: ABC transporter ATP-binding protein [K02052]
- BKM19_014550: ABC transporter ATP-binding protein [K02052]
- BKM19_027230: ABC transporter ATP-binding protein [K02052]
- BKM19_010480: ABC transporter ATP-binding protein [K02052]
- BKM19_022795: branched-chain amino acid ABC transporter substrate-binding protein [K01999]
- BKM19_013830: amino acid ABC transporter substrate-binding protein [K01999]
- BKM19_017095: ABC transporter permease [K01999]
- BKM19_004630: branched-chain amino acid ABC transporter substrate-binding protein [K01999]
- BKM19_022800: high-affinity branched-chain amino acid ABC transporter permease LivH [K01997]
- BKM19_004635: branched-chain amino acid ABC transporter permease [K01997]
- BKM19_017105: branched-chain amino acid ABC transporter permease [K01997]
- BKM19_017100: branched-chain amino acid ABC transporter permease [K01998]
- BKM19_004640: branched-chain amino acid ABC transporter permease [K01998]
- livM (BKM19_022805): high-affinity branched-chain amino acid ABC transporter permease LivM [K01998]
- livG (BKM19_022810): high-affinity branched-chain amino acid ABC transporter ATP-binding protein LivG [K01995]
- BKM19_004645: ABC transporter ATP-binding protein [K01995]
- BKM19_017110: ABC transporter ATP-binding protein [K01995]
- BKM19_017090: ABC transporter ATP-binding protein [K01996]
- BKM19_004650: ABC transporter ATP-binding protein [K01996]
- BKM19_022815: ABC transporter ATP-binding protein [K01996]
- BKM19_010585: acyl-homoserine-lactone synthase [K22956; EC 2.3.1.184]
- BKM19_010590: LuxR family transcriptional regulator [K19734]
- BKM19_022715: long-chain fatty acid--CoA ligase [K01897; EC 6.2.1.3]
- BKM19_022725: long-chain fatty acid--CoA ligase [K01897; EC 6.2.1.3]
- BKM19_026670: cAMP-activated global transcriptional regulator CRP [K10914]
- BKM19_002720: Crp/Fnr family transcriptional regulator [K10914]
- BKM19_002895: transcriptional repressor [K09823]
- BKM19_006085: hypothetical protein [K01497; EC 3.5.4.25]
- ribA (BKM19_026095): GTP cyclohydrolase II [K01497; EC 3.5.4.25]
- ribD (BKM19_026125): bifunctional diaminohydroxyphosphoribosylaminopyrimidine deaminase/5-amino-6-(5-phosphoribosylamino)uracil reductase RibD [K11752; EC 3.5.4.26, 1.1.1.193]
- BKM19_017035: transporter [K18139]
- BKM19_023730: AdeC/AdeK/OprM family multidrug efflux complex outer membrane factor [K18139]
- BKM19_014175: ABC transporter substrate-binding protein [K02035]
- BKM19_018125: ABC transporter substrate-binding protein [K02035]
- BKM19_015975: ABC transporter substrate-binding protein [K02035]
- BKM19_002160: ABC transporter substrate-binding protein [K02035]
- BKM19_024850: ABC transporter substrate-binding protein [K02035]
- BKM19_015730: ABC transporter substrate-binding protein [K02035]
- BKM19_017410: ABC transporter substrate-binding protein [K02035]
- BKM19_014170: ABC transporter permease [K02033]
- BKM19_015980: ABC transporter permease [K02033]
- BKM19_002155: ABC transporter permease [K02033]
- BKM19_024870: ABC transporter permease [K02033]
- BKM19_015715: ABC transporter permease [K02033]
- BKM19_017415: ABC transporter permease [K02033]
- BKM19_014165: ABC transporter permease [K02034]
- BKM19_018135: ABC transporter permease [K02034]
- BKM19_015985: ABC transporter permease [K02034]
- BKM19_002150: ABC transporter permease [K02034]
- BKM19_024865: ABC transporter permease [K02034]
- BKM19_015720: ABC transporter permease [K02034]
- BKM19_017420: ABC transporter permease [K02034]
- BKM19_014160: ABC transporter ATP-binding protein [K02031]
- BKM19_018140: ABC transporter ATP-binding protein [K02031]
- BKM19_015990: ABC transporter ATP-binding protein [K02031]
- BKM19_002145: ABC transporter ATP-binding protein [K02031, K02032]
- BKM19_024860: ABC transporter ATP-binding protein [K02031]
- BKM19_015725: ABC transporter ATP-binding protein [K02031]
- BKM19_017425: ABC transporter ATP-binding protein [K02031, K02032]
- BKM19_024855: ABC transporter ATP-binding protein [K02032]
- BKM19_014155: ABC transporter ATP-binding protein [K02032]
- BKM19_029770: membrane protein insertase YidC [K03217]
- BKM19_026535: preprotein translocase subunit SecE [K03073]
- BKM19_024640: preprotein translocase subunit SecG [K03075]
- BKM19_026370: preprotein translocase subunit SecY [K03076]
- BKM19_009060: preprotein translocase subunit YajC [K03210]
- BKM19_024135: preprotein translocase subunit SecA [K03070; EC 7.4.2.8]
- BKM19_027540: signal recognition particle-docking protein FtsY [K03110]
- BKM19_028375: protein-export protein SecB [K03071]
- BKM19_009375: signal recognition particle protein [K03106; EC 3.6.5.4]

Compounds on the reference map, across all species
Oxygen; Orthophosphate; Sulfate; Succinate semialdehyde; 4-Aminobutanoate; L-Noradrenaline; L-Adrenaline; L-Fucose; N-Butyryl-L-homoserine lactone; N-(3-Oxooctanoyl)homoserine lactone; N-Heptanoylhomoserine lactone; N-(3-Hydroxy-7-cis-tetradecenoyl)homoserine lactone; 2-Heptyl-3-hydroxy-quinolone; AI-2; 3',5'-Cyclic diGMP; CAI-1; N-Acyl-L-homoserine lactone; cis-11-Methyl-2-dodecenoic acid; 2-Heptyl-4(1H)-quinolone; N-(4-Coumaroyl)-L-homoserine lactone; (4S)-4-Hydroxy-5-phosphooxypentane-2,3-dione; N-(3-Hydroxybutanoyl)-L-homoserine lactone; N-Hexanoyl-L-homoserine lactone; N-(3-Oxohexanoyl)-L-homoserine lactone; N-Octanoyl-L-homoserine lactone; N-3-Hydroxyoctanoyl-L-homoserine lactone; N-3-Oxo-dodecanoyl-L-homoserine lactone; cis-2-Dodecenoic acid; AIP-1; CSP; CSP; Blp; SHP2; SHP3; cCF10; iCF10; cAD1; iAD1; ComX pheromone; PhrA pentapeptide; PhrC pentapeptide; PhrE pentapeptide; PhrF pentapeptide; PhrG pentapeptide; PhrH pentapeptide; PhrK pentapeptide; NprX peptide; PapR peptide; AIP-2; AIP-3; AIP-4; AgrD peptide; AgrD1 peptide; GBAP; R-THMF

Name of this pathway: Quorum sensing - Pseudomonas amygdali
KEGG pathway pamg02024
Class: Cellular Processes > Cellular community - prokaryotes

Quorum sensing (QS) is a regulatory system that allows bacteria to share information about cell density and adjust gene expression accordingly. All QS bacteria produce and release chemical signal molecules called autoinducers (AIs) that increase in concentration as a function of cell density. The most commonly studied AIs belong to one of the following three categories: acylated homoserine lactones, also referred to as AI-1, used by Gram-negative bacteria; peptide signals, used by Gram-positive bacteria; and AI-2, used by both Gram-negative and Gram-positive bacteria. QS can be divided into at least 4 steps: production of AIs by the bacterial cell; release of AIs, either actively or passively, into the surrounding environment; recognition of AIs by specific receptors; and leading to changes in gene regulation once they exceed a threshold concentration. The processes controlled by QS include virulence, competence, conjugation, antibiotic production, motility, sporulation, and biofilm formation.

Related pathways
- Flagellar assembly
